KBase model GCF_001686985.1: Tyrosine metabolism
Organism: Mesorhizobium amorphae CCNWGS0123
8 reactions and 7 genes.
The model file names no subsystems; reactions are grouped by the subsystem or pathway that their identifiers have in BiGG, VMH, KEGG or MetaCyc, so a group may be only a fragment of its pathway.

1. 5-carboxymethyl-2-hydroxymuconic-semialdehyde:NAD+ oxidoreductase (rxn03055_c0), EC 1.1.1.312, 1.2.1.45, 1.2.1.60
   H2O + NAD + 5-Carboxymethyl-2-hydroxymuconic semialdehyde → NADH + 2 H+ + 5-Carboxymethyl-2-hydroxymuconate  (cytosol)
   Genes: A6B35_RS09775

2. 5-Carboxymethyl-2-hydroxymuconate delta2,delta4-2-oxo,delta3-isomerase (rxn03040_c0), EC 5.3.3.10
   5-Carboxymethyl-2-hydroxymuconate ⇌ 5-Carboxy-2-oxohept-3-enedioate  (cytosol)
   Genes: A6B35_RS09780

3. 5-Oxopent-3-ene-1,2,5-tricarboxylate carboxy-lyase (rxn03041_c0), EC 4.1.1.68
   H+ + 5-Carboxy-2-oxohept-3-enedioate → CO2 + 2-Hydroxyhepta-2,4-dienedioate  (cytosol)
   Genes: A6B35_RS09765

4. rxn02885 (rxn02885_c0), EC 5.3.2.M1, 5.3.3.-
   2-Hydroxyhepta-2,4-dienedioate → 2-Oxohept-3-enedioate  (cytosol)
   Genes: A6B35_RS09765

5. 3-Hydroxyphenylacetate,NADH:oxygen oxidoreductase (3-hydroxylating) (rxn02363_c0), EC 1.14.13.3, 1.14.14.9
   NADH + O2 + H+ + 3-Hydroxyphenylacetate → H2O + NAD + Homoprotocatechuate  (cytosol)
   Genes: A6B35_RS09795

6. L-tyrosine carboxy-lyase (tyramine-forming) (rxn00529_c0), EC 4.1.1.25, 4.1.1.28
   H+ + L-Tyrosine → CO2 + Tyramine  (cytosol)
   Genes: A6B35_RS26705 and A6B35_RS18500

7. rxn02883 (rxn02883_c0), EC 4.2.1.-
   2,4-Dihydroxyhept-2-enedioate → H2O + 2-Oxohept-3-enedioate  (cytosol)
   Genes: A6B35_RS09760

8. 4-hydroxyphenylacetate,NADH:oxygen oxidoreductase (3-hydroxylating) (rxn01945_c0), EC 1.14.13.3, 1.14.14.9
   NADH + O2 + H+ + 4-Hydroxyphenylacetate → H2O + NAD + Homoprotocatechuate  (cytosol)
   Genes: A6B35_RS09795